Organism: Magnolia biondii
Source: MapMan bin assignment (PLAZA 5.0)

Biosynthesis (3):
MBI01_g24439_MAGBIO, MBI14_g22415_MAGBIO, MBI18_g27686_MAGBIO

MapMan bin: Cell wall organisation > pectin > xylogalacturonan
Identifier: 21.3.4
Parent bin: Cell wall organisation > pectin
Child terms with annotated genes: Cell wall organisation > pectin > xylogalacturonan > biosynthesis (3)
